Organism: Lolium perenne
Source: MapMan bin assignment (PLAZA 5.0)

Genes assigned to this bin (3):
- V3.Lp_chr2_0G17356
- V3.Lp_chr6_0G11818
- V3.Lp_chr1_0G7860

MapMan bin: Vesicle trafficking > ER export trafficking > vesicle tethering > TRAPP-I tethering complex > component TRAPPC2/TRS20
Identifier: 22.1.3.1.2
Parent bin: Vesicle trafficking > ER export trafficking > vesicle tethering > TRAPP-I tethering complex
